Galactose metabolism in Helcococcus ovis

Class: Carbohydrate metabolism. Proteins placed by automatic annotation (unreviewed entries).

Member: galactokinase (EC 2.7.1.6). Genes: galK (EQF91_01665, A0A4R9C5S3)
  alpha-D-galactose + ATP = alpha-D-galactose 1-phosphate + ADP + H(+) [RHEA:13553]
Member: UDP-glucose--hexose-1-phosphate uridylyltransferase (EC 2.7.7.12). Genes: galT (EQF91_01660, A0A4V3IYG1)
  alpha-D-galactose 1-phosphate + UDP-alpha-D-glucose = alpha-D-glucose 1-phosphate + UDP-alpha-D-galactose [RHEA:13989]
Member: UDP-glucose 4-epimerase (EC 5.1.3.2). Genes: galE (EQF91_03085, A0A4R9C1X0)
  UDP-alpha-D-glucose = UDP-alpha-D-galactose [RHEA:22168]
